Organism: Legionella adelaidensis. Proteins placed by automatic annotation (unreviewed entries).

Sub-pathway: protein N(6)-(lipoyl)lysine from octanoyl-[acyl-carrier-protein]
Step 1 of 2: lipoyl(octanoyl) transferase (EC 2.3.1.181). Genes: lipB (Lade_0537, A0A0W0R4B0)
  octanoyl-[ACP] + L-lysyl-[protein] = N(6)-octanoyl-L-lysyl-[protein] + holo-[ACP] + H(+) [RHEA:17665]
Step 2 of 2: lipoyl synthase (EC 2.8.1.8). Genes: lipA (Lade_0751, A0A0W0R4W2)
  [[Fe-S] cluster scaffold protein carrying a second [4Fe-4S](2+) cluster] + N(6)-octanoyl-L-lysyl-[protein] + 2 oxidized [2Fe-2S]-[ferredoxin] + 2 S-adenosyl-L-methionine + 4 H(+) = [[Fe-S] cluster scaffold protein] + N(6)-[(R)-dihydrolipoyl]-L-lysyl-[protein] + 4 Fe(3+) + 2 hydrogen sulfide + 2 5'-deoxyadenosine + 2 L-methionine + 2 reduced [2Fe-2S]-[ferredoxin] [RHEA:16585]

Pathway: protein lipoylation via endogenous pathway (protein modification) in Legionella adelaidensis.
